Organism: Jannaschia donghaensis. Proteins placed by automatic annotation (unreviewed entries).

Sub-pathway: glutathione from L-cysteine and L-glutamate
Step 2 of 2: glutathione synthase (EC 6.3.2.3). Genes: gshB (JDO7802_00124, A0A0M6YCN7)
  gamma-L-glutamyl-L-cysteine + glycine + ATP = glutathione + ADP + phosphate + H(+) [RHEA:13557]

Pathway: glutathione biosynthesis (sulfur metabolism) in Jannaschia donghaensis.
